A KEGG organism pathway
Organism: Azospirillum doebereinerae (Prokaryotes > Bacteria > Alphaproteobacteria > Azospirillum)
Derived from the reference map by orthology, which does not show that the pathway is active here.

Reaction sequence 1
1. D-Glucose 1-phosphate => ADP-glucose. ATP + D-Glucose 1-phosphate <=> Diphosphate + ADP-glucose (R00948, EC 2.7.7.27). Catalysed by glucose-1-phosphate adenylyltransferase: glgC (ACIU1J_12330).
2. ADP-glucose => Amylose. ADP-glucose + Amylose <=> ADP + Amylose (R02421, EC 2.4.1.21). Catalysed by starch synthase: glgA (ACIU1J_12325).
3. Amylose <=> Starch (R02110, EC 2.4.1.18). Catalysed by 1,4-alpha-glucan branching enzyme: glgB (ACIU1J_27405).
4. Starch => Maltodextrin. Starch + n H2O <=> (n+1) Maltodextrin (R11261, EC 3.2.1.68). Catalysed by isoamylase: glgX (ACIU1J_16315), glgX (ACIU1J_18860), glgX (ACIU1J_27410).
5. Maltodextrin <=> 1-alpha-D-[(1->4)-alpha-D-Glucosyl](n-1)-alpha-D-glucopyranoside (R01824, EC 5.4.99.15). Catalysed by (1->4)-alpha-D-glucan 1-alpha-D-glucosylmutase: treY (ACIU1J_16925).
6. 1-alpha-D-[(1->4)-alpha-D-Glucosyl](n-1)-alpha-D-glucopyranoside => alpha,alpha-Trehalose. 1-alpha-D-[(1->4)-alpha-D-Glucosyl](n-1)-alpha-D-glucopyranoside + H2O <=> alpha,alpha-Trehalose + Maltodextrin (R11256, EC 3.2.1.141). Catalysed by maltooligosyltrehalose trehalohydrolase: treZ (ACIU1J_14055).

Further reactions
Starch => D-Glucose 1-phosphate. Starch + Orthophosphate <=> Amylose + D-Glucose 1-phosphate (R02111, EC 2.4.1.1). Catalysed by glycogen phosphorylase: ACIU1J_03935; 4-alpha-glucanotransferase: malQ (ACIU1J_27420).
D-Glucose 1-phosphate => CDP-glucose. CTP + D-Glucose 1-phosphate <=> Diphosphate + CDP-glucose (R00956, EC 2.7.7.33). Catalysed by glucose-1-phosphate cytidylyltransferase: rfbF (ACIU1J_31385).
D-Glucose => D-Glucose 6-phosphate. ATP + D-Glucose <=> ADP + D-Glucose 6-phosphate (R00299, EC 2.7.1.2). Catalysed by glucokinase: ACIU1J_10310.
D-Glucose 6-phosphate <=> D-Fructose 6-phosphate (R00771, EC 5.3.1.9). Catalysed by glucose-6-phosphate isomerase: pgi (ACIU1J_01470).
UDP-glucose + D-Glucose 6-phosphate => alpha,alpha'-Trehalose 6-phosphate. UDP-glucose + alpha-D-Glucose 6-phosphate <=> UDP + alpha,alpha'-Trehalose 6-phosphate (R02737, EC 2.4.1.15). Catalysed by trehalose 6-phosphate synthase: otsA (ACIU1J_10315).
alpha,alpha'-Trehalose 6-phosphate => alpha,alpha-Trehalose. alpha,alpha'-Trehalose 6-phosphate + H2O <=> alpha,alpha-Trehalose + Orthophosphate (R02778, EC 3.1.3.12). Catalysed by trehalose 6-phosphate phosphatase: otsB (ACIU1J_09405).
alpha-Maltose 1-phosphate => Amylose. alpha-Maltose 1-phosphate + Amylose(n) <=> Orthophosphate + Amylose(n+2) (R09994, EC 2.4.99.16). Catalysed by starch synthase (maltosyl-transferring): ACIU1J_18040.
Cellobiose => D-Glucose. Cellobiose + H2O <=> 2 D-Glucose (R00306, EC 3.2.1.21). Catalysed by beta-glucosidase: ACIU1J_18850, ACIU1J_22605, ACIU1J_29455, ACIU1J_31030.
Cellulose => Cellodextrin. Cellulose + H2O <=> Cellulose + Cellodextrin (R11307, EC 3.2.1.4). Catalysed by endoglucanase: ACIU1J_02495, ACIU1J_16975, ACIU1J_25780, ACIU1J_28180.
Cellodextrin => Cellobiose + D-Glucose. Cellodextrin + (n-2) H2O <=> (n-2) D-Glucose + Cellobiose (R02887, EC 3.2.1.21). Catalysed by beta-glucosidase: ACIU1J_18850, ACIU1J_22605, ACIU1J_29455, ACIU1J_31030.
Cellodextrin <=> Cellobiose (R11308, EC 3.2.1.4). Catalysed by endoglucanase: ACIU1J_02495, ACIU1J_16975, ACIU1J_25780, ACIU1J_28180.
Starch <=> Dextrin + Maltose (R02112, EC 3.2.1.1). Catalysed by maltose alpha-D-glucosyltransferase / alpha-amylase: ACIU1J_06415, treS (ACIU1J_27400).
Maltose => D-Glucose. Maltose + H2O <=> 2 D-Glucose (R00028, EC 3.2.1.20). Catalysed by alpha-glucosidase: ACIU1J_15370.
Maltose <=> alpha,alpha-Trehalose (R01557, EC 5.4.99.16). Catalysed by maltose alpha-D-glucosyltransferase / alpha-amylase: ACIU1J_06415, treS.
Maltose => D-Glucose + Amylose. Amylose + n D-Glucose <=> n Maltose (R05196, EC 2.4.1.25). Catalysed by 4-alpha-glucanotransferase: malQ.
Maltodextrin => Maltose. Maltodextrin + H2O <=> Maltose (R11262, EC 3.2.1.1). Catalysed by maltose alpha-D-glucosyltransferase / alpha-amylase: ACIU1J_06415, treS.
Sucrose => D-Glucose + D-Fructose. Sucrose + H2O <=> D-Fructose + D-Glucose (R00801, EC 3.2.1.20). Catalysed by alpha-glucosidase: ACIU1J_15370.
D-Fructose => D-Fructose 6-phosphate. ATP + D-Fructose <=> ADP + D-Fructose 6-phosphate (R00760, EC 2.7.1.4). Catalysed by fructokinase: ACIU1J_09420, ACIU1J_25120.
UDP-glucose => Cellulose. UDP-glucose + Cellulose <=> UDP + Cellulose (R02889, EC 2.4.1.12). Catalysed by cellulose synthase (UDP-forming): bcsA (ACIU1J_28950).
beta-D-Glucoside => D-Glucose. beta-D-Glucoside + H2O <=> D-Glucose + ROH (R03527, EC 3.2.1.21). Catalysed by beta-glucosidase: ACIU1J_18850, ACIU1J_22605, ACIU1J_29455, ACIU1J_31030.

Name of this pathway: Starch and sucrose metabolism - Azospirillum doebereinerae
KEGG pathway adj00500
Class: Metabolism > Carbohydrate metabolism

Modules complete in this genome
Trehalose biosynthesis, D-glucose-1P => trehalose (M00565)
Glycogen biosynthesis, glucose-1P => glycogen/starch (M00854)
